Photosynthesis > photophosphorylation > linear electron flow > ferredoxin-NADP reductase (FNR) activity > FNR membrane-tethering > FNR-interacting protein (TIC62)
Cucumis sativus L., MapMan bin assignment (PLAZA 5.0)

Identifier: 1.1.5.2.2.2
Parent bin: Photosynthesis > photophosphorylation > linear electron flow > ferredoxin-NADP reductase (FNR) activity > FNR membrane-tethering

Genes assigned to this bin (1):
- CsaV3_7G010200
